Protoheme biosynthesis in Williopsis jadinii

Class: Porphyrin-containing compound metabolism. Proteins placed by automatic annotation (unreviewed entries).

Sub-pathway: protoheme from protoporphyrin-IX
Step 1 of 1: protoporphyrin ferrochelatase (EC 4.98.1.1). Genes: CYBJADRAFT_183144 (A0A1E4S7N5)
  heme b + 2 H(+) = protoporphyrin IX + Fe(2+) [RHEA:22584]
